MapMan bin: RNA processing > organelle machinery > ribonuclease activities > exoribonuclease (ERIL)
Species: Lotus japonicus
Database: MapMan bin assignment (PLAZA 5.0)
Identifier: 16.11.1.6
Parent bin: RNA processing > organelle machinery > ribonuclease activities

Genes assigned to this bin (1):
- Lj3g0025660
